CTP biosynthesis via de novo pathway in Callorhinus ursinus

Class: Pyrimidine metabolism. Proteins placed by automatic annotation (unreviewed entries).

Sub-pathway: CTP from UDP
Step 2 of 2: CTP synthase (glutamine hydrolyzing) (EC 6.3.4.2). Genes: CTPS1 (A0A3Q7MYQ8), CTPS2 (A0A3Q7PC90)
  UTP + L-glutamine + ATP + H2O = CTP + L-glutamate + ADP + phosphate + 2 H(+) [RHEA:26426]
